Vesicle trafficking > post-Golgi trafficking > clathrin coated vesicle (CCV) machinery > TPLATE cargo co-adaptor complex > component TWD40
Oryza brachyantha, MapMan bin assignment (PLAZA 5.0)

Identifier: 22.3.1.7.4
Parent bin: Vesicle trafficking > post-Golgi trafficking > clathrin coated vesicle (CCV) machinery > TPLATE cargo co-adaptor complex

Genes assigned to this bin (2):
- LOC102722702 (uncharacterized LOC102722702)
- LOC102709386 (uncharacterized LOC102709386)
